Gluconeogenesis in Neotabrizicola shimadae N10

Genome GCF_019623905.1 (Alphaproteobacteria); 3 of 6 orthologous groups present.

- PpsA, Phosphoenolpyruvate synthase/pyruvate phosphate dikinase (COG0574; EC 2.7.9.1;EC 2.7.9.2): JO391_RS11390 (WP_220660611.1, 850 aa), JO391_RS15245 (WP_220661303.1, 355 aa), JO391_RS15250 (WP_220661304.1, 603 aa)
- PckA, Phosphoenolpyruvate carboxykinase, ATP-dependent (COG1866; EC 4.1.1.49): JO391_RS18655 (WP_220661905.1, 532 aa)
- SuhB, Archaeal fructose-1,6-bisphosphatase (COG0483; EC 3.1.3.11): JO391_RS09470 (WP_220664289.1, 266 aa), JO391_RS11045 (WP_220660548.1, 262 aa), JO391_RS19030 (WP_220661975.1, 262 aa)
Not found in this genome: PckG (COG1274), Fbp (COG0158), FbpC (COG3855)
